Purine metabolism - Pectobacterium punjabense
KEGG pathway ppuj00230
Organism: Pectobacterium punjabense (Prokaryotes > Bacteria > Enterobacteria > Pectobacterium)
Derived from the reference map by orthology, which does not show that the pathway is active here.
Class: Metabolism > Nucleotide metabolism

De novo purine biosynthesis, PRPP + glutamine => IMP (module M00048, complete in this genome)
1. 5-Phospho-alpha-D-ribose 1-diphosphate + L-Glutamine => 5-Phosphoribosylamine. 5-Phosphoribosylamine + Diphosphate + L-Glutamate <=> L-Glutamine + 5-Phospho-alpha-D-ribose 1-diphosphate + H2O (R01072, EC 2.4.2.14). Catalysed by amidophosphoribosyltransferase: purF (E2566_14590).
2. 5-Phosphoribosylamine => 5'-Phosphoribosylglycinamide. ATP + 5-Phosphoribosylamine + Glycine <=> ADP + Orthophosphate + 5'-Phosphoribosylglycinamide (R04144, EC 6.3.4.13). Catalysed by phosphoribosylamine---glycine ligase: purD (E2566_01355).
3. 5'-Phosphoribosylglycinamide => 5'-Phosphoribosyl-N-formylglycinamide. 10-Formyltetrahydrofolate + 5'-Phosphoribosylglycinamide <=> Tetrahydrofolate + 5'-Phosphoribosyl-N-formylglycinamide (R04325, EC 2.1.2.2). Catalysed by phosphoribosylglycinamide formyltransferase 1: purN (E2566_06305). Alternatively: Formate + ATP + 5'-Phosphoribosylglycinamide <=> ADP + Orthophosphate + 5'-Phosphoribosyl-N-formylglycinamide (R06974, EC 6.3.1.21). Catalysed by phosphoribosylglycinamide formyltransferase 2: purT (E2566_09830).
4. 5'-Phosphoribosyl-N-formylglycinamide => 2-(Formamido)-N1-(5'-phosphoribosyl)acetamidine. ATP + 5'-Phosphoribosyl-N-formylglycinamide + L-Glutamine + H2O <=> ADP + Orthophosphate + 2-(Formamido)-N1-(5'-phosphoribosyl)acetamidine + L-Glutamate (R04463, EC 6.3.5.3). Catalysed by phosphoribosylformylglycinamidine synthase: purL (E2566_15730).
5. 2-(Formamido)-N1-(5'-phosphoribosyl)acetamidine => Aminoimidazole ribotide. ATP + 2-(Formamido)-N1-(5'-phosphoribosyl)acetamidine <=> ADP + Orthophosphate + Aminoimidazole ribotide (R04208, EC 6.3.3.1). Catalysed by phosphoribosylformylglycinamidine cyclo-ligase: purM (E2566_06310).
6. Aminoimidazole ribotide => 5-Carboxyamino-1-(5-phospho-D-ribosyl)imidazole. ATP + Aminoimidazole ribotide + HCO3- <=> ADP + Orthophosphate + 5-Carboxyamino-1-(5-phospho-D-ribosyl)imidazole (R07404, EC 6.3.4.18). Catalysed by 5-(carboxyamino)imidazole ribonucleotide synthase: purK (E2566_15180).
7. 5-Carboxyamino-1-(5-phospho-D-ribosyl)imidazole <=> 1-(5-Phospho-D-ribosyl)-5-amino-4-imidazolecarboxylate (R07405, EC 5.4.99.18). Catalysed by 5-(carboxyamino)imidazole ribonucleotide mutase: purE (E2566_15175).
8. 1-(5-Phospho-D-ribosyl)-5-amino-4-imidazolecarboxylate <=> 1-(5'-Phosphoribosyl)-5-amino-4-(N-succinocarboxamide)-imidazole. ATP + 1-(5-Phospho-D-ribosyl)-5-amino-4-imidazolecarboxylate + L-Aspartate <=> ADP + Orthophosphate + 1-(5'-Phosphoribosyl)-5-amino-4-(N-succinocarboxamide)-imidazole (R04591, EC 6.3.2.6). Catalysed by phosphoribosylaminoimidazole-succinocarboxamide synthase: purC (E2566_06360).
9. 1-(5'-Phosphoribosyl)-5-amino-4-(N-succinocarboxamide)-imidazole <=> 1-(5'-Phosphoribosyl)-5-amino-4-imidazolecarboxamide. 1-(5'-Phosphoribosyl)-5-amino-4-(N-succinocarboxamide)-imidazole <=> Fumarate + 1-(5'-Phosphoribosyl)-5-amino-4-imidazolecarboxamide (R04559, EC 4.3.2.2). Catalysed by adenylosuccinate lyase: purB (E2566_09990).
10. 1-(5'-Phosphoribosyl)-5-amino-4-imidazolecarboxamide => 1-(5'-Phosphoribosyl)-5-formamido-4-imidazolecarboxamide. 10-Formyltetrahydrofolate + 1-(5'-Phosphoribosyl)-5-amino-4-imidazolecarboxamide <=> Tetrahydrofolate + 1-(5'-Phosphoribosyl)-5-formamido-4-imidazolecarboxamide (R04560, EC 2.1.2.3). Catalysed by phosphoribosylaminoimidazolecarboxamide formyltransferase / IMP cyclohydrolase: purH (E2566_01360).
11. 1-(5'-Phosphoribosyl)-5-formamido-4-imidazolecarboxamide <=> IMP. IMP + H2O <=> 1-(5'-Phosphoribosyl)-5-formamido-4-imidazolecarboxamide (R01127, EC 3.5.4.10). Catalysed by phosphoribosylaminoimidazolecarboxamide formyltransferase / IMP cyclohydrolase: purH.

Guanine ribonucleotide biosynthesis, IMP => GDP,GTP (module M00050, complete in this genome)
1. IMP => Xanthosine 5'-phosphate. IMP + NAD+ + H2O <=> Xanthosine 5'-phosphate + NADH + H+ (R01130, EC 1.1.1.205). Catalysed by IMP dehydrogenase: guaB (E2566_15500).
2. Xanthosine 5'-phosphate => GMP. ATP + Xanthosine 5'-phosphate + Ammonia <=> AMP + Diphosphate + GMP (R01230, EC 6.3.5.2). Catalysed by GMP synthase (glutamine-hydrolysing): E2566_14360, guaA (E2566_15495). Alternatively: ATP + Xanthosine 5'-phosphate + L-Glutamine + H2O <=> AMP + Diphosphate + GMP + L-Glutamate (R01231, EC 6.3.5.2). Catalysed by GMP synthase (glutamine-hydrolysing): E2566_14360, guaA.
3. GMP <=> GDP. ATP + GMP <=> ADP + GDP (R00332, EC 2.7.4.8). Catalysed by guanylate kinase: E2566_21355.
4. GDP <=> GTP. ATP + GDP <=> ADP + GTP (R00330, EC 2.7.4.6). Catalysed by nucleoside-diphosphate kinase: E2566_15575.

Adenine ribonucleotide biosynthesis, IMP => ADP,ATP (module M00049, complete in this genome)
1. IMP => N6-(1,2-Dicarboxyethyl)-AMP. GTP + IMP + L-Aspartate <=> GDP + Orthophosphate + N6-(1,2-Dicarboxyethyl)-AMP (R01135, EC 6.3.4.4). Catalysed by adenylosuccinate synthase: E2566_18795.
2. N6-(1,2-Dicarboxyethyl)-AMP => AMP. N6-(1,2-Dicarboxyethyl)-AMP <=> Fumarate + AMP (R01083, EC 4.3.2.2). Catalysed by adenylosuccinate lyase: purB.
3. AMP <=> ADP. ATP + AMP <=> 2 ADP (R00127, EC 2.7.4.3). Catalysed by adenylate kinase: E2566_06095.
4. ADP <=> ATP. ATP + NDP <=> ADP + Nucleoside triphosphate (R00331, EC 2.7.4.6). Catalysed by nucleoside-diphosphate kinase: E2566_15575.

Deoxyribonucleotide biosynthesis, ADP/GDP/CDP/UDP => dATP/dGTP/dCTP/dUTP (module M00053, complete in this genome)
1. ADP => dADP. dADP + Thioredoxin disulfide + H2O <=> Thioredoxin + ADP (R02017, EC 1.17.4.1). Catalysed by ribonucleoside-diphosphate reductase alpha chain: nrdA (E2566_06200), nrdE (E2566_16170); ribonucleoside-diphosphate reductase beta chain: nrdB (E2566_06195), nrdF (E2566_16175).
2. dADP <=> dATP. ATP + dADP <=> ADP + dATP (R01137, EC 2.7.4.6). Catalysed by nucleoside-diphosphate kinase: E2566_15575.
3. New starting compound: GDP => dGDP. dGDP + Thioredoxin disulfide + H2O <=> GDP + Thioredoxin (R02019, EC 1.17.4.1). Catalysed by ribonucleoside-diphosphate reductase alpha chain: nrdA, nrdE; ribonucleoside-diphosphate reductase beta chain: nrdB, nrdF.
4. dGDP <=> dGTP. ATP + dGDP <=> ADP + dGTP (R01857, EC 2.7.4.6). Catalysed by nucleoside-diphosphate kinase: E2566_15575.
5. New starting compound: CDP => dCDP. dCDP + Thioredoxin disulfide + H2O <=> Thioredoxin + CDP (R02024, EC 1.17.4.1). Catalysed by ribonucleoside-diphosphate reductase alpha chain: nrdA, nrdE; ribonucleoside-diphosphate reductase beta chain: nrdB, nrdF.
6. dCDP => dCTP. ATP + dCDP <=> ADP + dCTP (R02326, EC 2.7.4.6). Catalysed by nucleoside-diphosphate kinase: E2566_15575.
7. New starting compound: UDP => dUDP. dUDP + Thioredoxin disulfide + H2O <=> Thioredoxin + UDP (R02018, EC 1.17.4.1). Catalysed by ribonucleoside-diphosphate reductase alpha chain: nrdA, nrdE; ribonucleoside-diphosphate reductase beta chain: nrdB, nrdF.
8. dUDP => dUTP. ATP + dUDP <=> ADP + dUTP (R02331, EC 2.7.4.6). Catalysed by nucleoside-diphosphate kinase: E2566_15575.

Adenine ribonucleotide degradation, AMP => Urate (module M00958, partly present)
1. AMP => IMP. Reaction R00181. No gene is listed for this step.
2. IMP => Inosine. IMP + H2O <=> Inosine + Orthophosphate (R01126, EC 3.1.3.5, 3.1.3.-). Catalysed by 5'-nucleotidase / UDP-sugar diphosphatase: E2566_06110; GMP/IMP 5'-nucleotidase: E2566_19765.
3. From the substrate of step 1: AMP => Adenosine. AMP + H2O <=> Adenosine + Orthophosphate (R00183, EC 3.1.3.5). Catalysed by 5'-nucleotidase / UDP-sugar diphosphatase: E2566_06110.
4. Adenosine => Inosine. Adenosine + H2O <=> Inosine + Ammonia (R01560, EC 3.5.4.4). Catalysed by adenosine deaminase: E2566_10850; purine-nucleoside/S-methyl-5'-thioadenosine phosphorylase / adenosine deaminase: pgeF (E2566_16245).
5. Inosine <=> Hypoxanthine. Inosine + Orthophosphate <=> Hypoxanthine + alpha-D-Ribose 1-phosphate (R01863, EC 2.4.2.1). Catalysed by purine-nucleoside phosphorylase: deoD (E2566_03540); purine-nucleoside/S-methyl-5'-thioadenosine phosphorylase / adenosine deaminase: pgeF; purine/pyrimidine-nucleoside phosphorylase: ppnP (E2566_05695).
6. Hypoxanthine => Xanthine. Reaction R01768 or R01769. No gene is listed for this step.
7. Xanthine => Urate. Reaction R02103 or R02107. No gene is listed for this step.

Guanine ribonucleotide degradation, GMP => Urate (module M00959, partly present)
1. GMP => Guanosine. GMP + H2O <=> Guanosine + Orthophosphate (R01227, EC 3.1.3.5, 3.1.3.-). Catalysed by 5'-nucleotidase / UDP-sugar diphosphatase: E2566_06110; GMP/IMP 5'-nucleotidase: E2566_19765.
2. Guanosine <=> Guanine. Guanosine + Orthophosphate <=> Guanine + alpha-D-Ribose 1-phosphate (R02147, EC 2.4.2.1). Catalysed by purine-nucleoside phosphorylase: deoD; purine-nucleoside/S-methyl-5'-thioadenosine phosphorylase / adenosine deaminase: pgeF; purine/pyrimidine-nucleoside phosphorylase: ppnP.
3. Guanine => Xanthine. Reaction R01676. No gene is listed for this step.
4. Xanthine => Urate. Reaction R02103 or R02107. No gene is listed for this step.

Further reactions
- Urate => 5-Hydroxyisourate. Urate + NADH + H+ + Oxygen <=> 5-Hydroxyisourate + NAD+ + H2O (R09514, EC 1.14.13.113). Catalysed by FAD-dependent urate hydroxylase: E2566_14230.
- D-Ribose 5-phosphate => 5-Phospho-alpha-D-ribose 1-diphosphate. ATP + D-Ribose 5-phosphate <=> AMP + 5-Phospho-alpha-D-ribose 1-diphosphate (R01049, EC 2.7.6.1). Catalysed by ribose-phosphate pyrophosphokinase: E2566_11140.
- 1-(5'-Phosphoribosyl)-5-amino-4-imidazolecarboxamide <=> 5-Amino-4-imidazolecarboxyamide. 1-(5'-Phosphoribosyl)-5-amino-4-imidazolecarboxamide + Diphosphate <=> 5-Amino-4-imidazolecarboxyamide + 5-Phospho-alpha-D-ribose 1-diphosphate (R04378, EC 2.4.2.7). Catalysed by adenine phosphoribosyltransferase: E2566_06070.
- AMP => Adenine. AMP + H2O <=> Adenine + D-Ribose 5-phosphate (R00182, EC 3.2.2.4). Catalysed by AMP nucleosidase: E2566_07695; pyrimidine/purine-5'-nucleotide nucleosidase: E2566_05365.
- Hypoxanthine => IMP. IMP + Diphosphate <=> Hypoxanthine + 5-Phospho-alpha-D-ribose 1-diphosphate (R01132, EC 2.4.2.8). Catalysed by hypoxanthine phosphoribosyltransferase: E2566_16120.
- Adenine <=> Deoxyadenosine. Deoxyadenosine + Orthophosphate <=> Adenine + 2-Deoxy-D-ribose 1-phosphate (R02557, EC 2.4.2.1). Catalysed by purine-nucleoside phosphorylase: deoD.
- dAMP <=> dADP. ATP + dAMP <=> ADP + dADP (R01547, EC 2.7.4.3). Catalysed by adenylate kinase: E2566_06095.
- dAMP <=> Deoxyadenosine. dAMP + H2O <=> Deoxyadenosine + Orthophosphate (R02088, EC 3.1.3.5, 3.1.3.89). Catalysed by 5'-deoxynucleotidase: E2566_14505; 5'-nucleotidase / UDP-sugar diphosphatase: E2566_06110.
- Deoxyadenosine => Deoxyinosine. Deoxyadenosine + H2O <=> Deoxyinosine + Ammonia (R02556, EC 3.5.4.4). Catalysed by adenosine deaminase: E2566_10850.
- Deoxyinosine <=> Hypoxanthine. Deoxyinosine + Orthophosphate <=> Hypoxanthine + 2-Deoxy-D-ribose 1-phosphate (R02748, EC 2.4.2.1). Catalysed by purine-nucleoside phosphorylase: deoD.
- AMP <=> Adenine. AMP + Diphosphate <=> Adenine + 5-Phospho-alpha-D-ribose 1-diphosphate (R00190, EC 2.4.2.7). Catalysed by adenine phosphoribosyltransferase: E2566_06070.
- Adenosine <=> Adenine. Adenosine + Orthophosphate <=> Adenine + alpha-D-Ribose 1-phosphate (R01561, EC 2.4.2.1). Catalysed by purine-nucleoside phosphorylase: deoD; purine-nucleoside/S-methyl-5'-thioadenosine phosphorylase / adenosine deaminase: pgeF; purine/pyrimidine-nucleoside phosphorylase: ppnP.
- Xanthine => Xanthosine 5'-phosphate. Xanthosine 5'-phosphate + Diphosphate <=> Xanthine + 5-Phospho-alpha-D-ribose 1-diphosphate (R02142, EC 2.4.2.22, 2.4.2.8). Catalysed by hypoxanthine phosphoribosyltransferase: E2566_16120; xanthine phosphoribosyltransferase: E2566_16540.
- Xanthosine 5'-phosphate => Xanthosine. Xanthosine 5'-phosphate + H2O <=> Xanthosine + Orthophosphate (R02719, EC 3.1.3.5). Catalysed by 5'-nucleotidase / UDP-sugar diphosphatase: E2566_06110.
- Xanthosine <=> Xanthine. Xanthosine + Orthophosphate <=> Xanthine + alpha-D-Ribose 1-phosphate (R02297, EC 2.4.2.1). Catalysed by purine-nucleoside phosphorylase: deoD; purine/pyrimidine-nucleoside phosphorylase: ppnP.
- Allantoate => (S)-Ureidoglycine. Allantoate + H2O <=> (S)-Ureidoglycine + Ammonia + CO2 (R02423, EC 3.5.3.9). Catalysed by allantoate deiminase: hpxK (E2566_16630).
- Oxamate => Oxalate + Ammonia. Oxamate + H2O <=> Oxalate + Ammonia (R11617, EC 3.5.1.126). Catalysed by oxamate amidohydrolase: E2566_16665.
- (S)-Ureidoglycine => Glycine + Oxalureate. (S)-Ureidoglycine + Glyoxylate <=> Glycine + Oxalureate (R10908, EC 2.6.1.112). Catalysed by (S)-ureidoglycine---glyoxylate transaminase: E2566_16635.
- P1,P4-Bis(5'-adenosyl)tetraphosphate => ADP. P1,P4-Bis(5'-adenosyl)tetraphosphate + H2O <=> 2 ADP (R00125, EC 3.6.1.41). Catalysed by bis(5'-nucleosyl)-tetraphosphatase (symmetrical): apaH (E2566_18390).
- ATP => AMP. ATP + H2O <=> AMP + Diphosphate (R00087, EC 3.6.1.9). Catalysed by nucleoside triphosphate diphosphatase: mazG (E2566_17050).
- ATP => 3',5'-Cyclic AMP. ATP <=> 3',5'-Cyclic AMP + Diphosphate (R00089, EC 4.6.1.1). Catalysed by adenylate cyclase, class 1: E2566_20250; adenylate cyclase, class 2: cyaB (E2566_08495).
- 3',5'-Cyclic AMP => AMP. 3',5'-Cyclic AMP + H2O <=> AMP (R00191, EC 3.1.4.53). Catalysed by 3',5'-cyclic-AMP phosphodiesterase: E2566_00865, cpdA (E2566_01880), E2566_03670.
- ATP => dATP. ATP + Formate <=> dATP + CO2 + H2O (R11634, EC 1.1.98.6). Catalysed by ribonucleoside-triphosphate reductase (formate): nrdD (E2566_02180).
- GMP => IMP. IMP + Ammonia + NADP+ <=> GMP + NADPH + H+ (R01134, EC 1.7.1.7). Catalysed by GMP reductase: E2566_18090.
- Guanine => GMP. GMP + Diphosphate <=> Guanine + 5-Phospho-alpha-D-ribose 1-diphosphate (R01229, EC 2.4.2.22, 2.4.2.8). Catalysed by hypoxanthine phosphoribosyltransferase: E2566_16120; xanthine phosphoribosyltransferase: E2566_16540.
- dGTP => dGMP. dGTP + H2O <=> dGMP + Diphosphate (R01855, EC 3.6.1.-). Catalysed by XTP/dITP diphosphohydrolase: E2566_17370.
- dGMP <=> Deoxyguanosine. dGMP + H2O <=> Deoxyguanosine + Orthophosphate (R01968, EC 3.1.3.5, 3.1.3.89). Catalysed by 5'-deoxynucleotidase: E2566_14505; 5'-nucleotidase / UDP-sugar diphosphatase: E2566_06110.
- dGMP <=> dGDP. ATP + dGMP <=> ADP + dGDP (R02090, EC 2.7.4.8). Catalysed by guanylate kinase: E2566_21355.
- N6-Succino-2-amino-2'-deoxyadenylate => dZMP. N6-Succino-2-amino-2'-deoxyadenylate <=> dZMP + Fumarate (R12851, EC 4.3.2.2). Catalysed by adenylosuccinate lyase: purB.
- dZMP => dZDP. dZMP + ATP <=> dZDP + ADP (R12852, EC 2.7.4.8). Catalysed by guanylate kinase: E2566_21355.
- dZDP => dZTP. dZDP + ATP <=> dZTP + ADP (R12853, EC 2.7.4.6). Catalysed by nucleoside-diphosphate kinase: E2566_15575.
- Deoxyguanosine <=> Guanine. Deoxyguanosine + Orthophosphate <=> Guanine + 2-Deoxy-D-ribose 1-phosphate (R01969, EC 2.4.2.1). Catalysed by purine-nucleoside phosphorylase: deoD.
- dGTP => Deoxyguanosine. dGTP + H2O <=> Deoxyguanosine + Triphosphate (R01856, EC 3.1.5.1). Catalysed by dGTPase: E2566_15990.
- GTP => GMP. GTP + H2O <=> GMP + Diphosphate (R00426, EC 3.6.1.9). Catalysed by nucleoside triphosphate diphosphatase: mazG.
- GTP => Guanosine 3'-diphosphate 5'-triphosphate. ATP + GTP <=> AMP + Guanosine 3'-diphosphate 5'-triphosphate (R00429, EC 2.7.6.5). Catalysed by GTP pyrophosphokinase: relA (E2566_17055); GTP diphosphokinase / guanosine-3',5'-bis(diphosphate) 3'-diphosphatase: spoT (E2566_21365).
- Guanosine 3'-diphosphate 5'-triphosphate <=> Guanosine 3',5'-bis(diphosphate). Guanosine 3'-diphosphate 5'-triphosphate + H2O <=> Guanosine 3',5'-bis(diphosphate) + Orthophosphate (R03409, EC 3.6.1.11, 3.6.1.40). Catalysed by exopolyphosphatase / guanosine-5'-triphosphate,3'-diphosphate pyrophosphatase: ppx (E2566_15230), ppx (E2566_20415).
- Guanosine 3',5'-bis(diphosphate) <=> GDP. Guanosine 3',5'-bis(diphosphate) + H2O <=> GDP + Diphosphate (R00336, EC 3.1.7.2). Catalysed by GTP diphosphokinase / guanosine-3',5'-bis(diphosphate) 3'-diphosphatase: spoT.
- GTP => 3',5'-Cyclic GMP. GTP <=> 3',5'-Cyclic GMP + Diphosphate (R00434, EC 4.6.1.1). Catalysed by adenylate cyclase, class 1: E2566_20250; adenylate cyclase, class 2: cyaB.
- GTP => dGTP. GTP + Formate <=> dGTP + CO2 + H2O (R11633, EC 1.1.98.6). Catalysed by ribonucleoside-triphosphate reductase (formate): nrdD.
- ITP => IDP. ITP + H2O <=> IDP + Orthophosphate (R00719, EC 3.6.1.73). Catalysed by inosine/xanthosine triphosphatase: yjjX (E2566_18580).
- IDP <=> ITP. ATP + IDP <=> ADP + ITP (R00722, EC 2.7.4.6). Catalysed by nucleoside-diphosphate kinase: E2566_15575.
- ITP => IMP. ITP + H2O <=> IMP + Diphosphate (R00720, EC 3.6.1.66). Catalysed by XTP/dITP diphosphohydrolase: E2566_17370; nucleoside triphosphate diphosphatase: mazG.
- ADP-ribose => D-Ribose 5-phosphate. ADP-ribose + H2O <=> AMP + D-Ribose 5-phosphate (R01054, EC 3.6.1.13, 3.6.1.-). Catalysed by ADP-ribose diphosphatase: E2566_01870; ADP compounds hydrolase: nudE (E2566_19750).
- alpha-D-Ribose 1-phosphate <=> D-Ribose 5-phosphate (R01057, EC 5.4.2.2, 5.4.2.7). Catalysed by phosphoglucomutase: E2566_06750; phosphopentomutase: deoB (E2566_03535).
- XTP => Xanthosine 5'-phosphate. XTP + H2O <=> Xanthosine 5'-phosphate + Diphosphate (R02720, EC 3.6.1.66). Catalysed by XTP/dITP diphosphohydrolase: E2566_17370.
- dIDP <=> dITP. ATP + dIDP <=> ADP + dITP (R03530, EC 2.7.4.6). Catalysed by nucleoside-diphosphate kinase: E2566_15575.
- dITP => 2'-Deoxyinosine 5'-phosphate. dITP + H2O <=> 2'-Deoxyinosine 5'-phosphate + Diphosphate (R03531, EC 3.6.1.66). Catalysed by XTP/dITP diphosphohydrolase: E2566_17370.
- 2',3'-Cyclic AMP => 3'-AMP. 2',3'-Cyclic AMP + H2O <=> 3'-AMP (R03537, EC 3.1.4.16). Catalysed by 2',3'-cyclic-nucleotide 2'-phosphodiesterase / 3'-nucleotidase: E2566_17230, E2566_21295.
- 3'-AMP => Adenosine. 3'-AMP + H2O <=> Adenosine + Orthophosphate (R01562, EC 3.1.3.6). Catalysed by 2',3'-cyclic-nucleotide 2'-phosphodiesterase / 3'-nucleotidase: E2566_17230, E2566_21295.
- 2',3'-Cyclic GMP => Guanosine 3'-phosphate. 2',3'-Cyclic GMP + H2O <=> Guanosine 3'-phosphate (R05135, EC 3.1.4.16). Catalysed by 2',3'-cyclic-nucleotide 2'-phosphodiesterase / 3'-nucleotidase: E2566_17230, E2566_21295.
- Guanosine 3'-phosphate => Guanosine. Guanosine 3'-phosphate + H2O <=> Guanosine + Orthophosphate (R02148, EC 3.1.3.6). Catalysed by 2',3'-cyclic-nucleotide 2'-phosphodiesterase / 3'-nucleotidase: E2566_17230, E2566_21295.
- Sulfate => Adenylyl sulfate. ATP + Sulfate <=> Diphosphate + Adenylyl sulfate (R00529, EC 2.7.7.4). Catalysed by sulfate adenylyltransferase subunit 1: cysN (E2566_16930); sulfate adenylyltransferase subunit 2: cysD (E2566_16935).
- Adenylyl sulfate => 3'-Phosphoadenylyl sulfate. ATP + Adenylyl sulfate <=> ADP + 3'-Phosphoadenylyl sulfate (R00509, EC 2.7.1.25). Catalysed by adenylylsulfate kinase: cysC (E2566_16925).

Modules complete in this genome
- De novo purine biosynthesis, PRPP + glutamine => IMP (M00048)
- Adenine ribonucleotide biosynthesis, IMP => ADP,ATP (M00049)
- Guanine ribonucleotide biosynthesis, IMP => GDP,GTP (M00050)
- Deoxyribonucleotide biosynthesis, ADP/GDP/CDP/UDP => dATP/dGTP/dCTP/dUTP (M00053)
- PRPP biosynthesis, ribose-5P => PRPP (M00005)
